MAPK signaling pathway - fly - Frieseomelitta varia
KEGG pathway fvi04013
Organism: Frieseomelitta varia (Eukaryotes > Animals > Insects > Hymenoptera)
Genes are placed on KEGG's reference pathway by orthology. The organism may not use every step.
Class: Environmental Information Processing > Signal transduction

The mitogen-activated protein kinase (MAPK) signaling cascades that are highly conserved from yeast to mammals use protein phosphorylation to convey signals intracellularly, and play a crucial role in mitosis, apoptosis, motility and metabolism. In fruit fly, three major classes of MAPK pathways have been distinguished with little or no redundancy, including extracellular signal-regulated kinase (ERK) / Rolled, c-Jun N-terminal kinase (JNK) / Bsk, and p38 kinase. Signals from growth factors or mitogens are dominantly transduced by the ERK pathway, whereas the JNK and p38 pathways are activated mostly by environmental stresses. The MAPK signaling cascades are typically linked to regulation of gene expression, because transcription factors are often the targets of regulatory phosphorylation events.

## Interactions and regulation (reference wiring, genes placed by orthology)
- Key: -> activation, -| inhibition, => induced expression, =| repressed expression, --- binding, -+- dissociation, ..> indirect effect, -/- lost interaction, ... state change.
- vn -> Egfr
- Egfr -> Shc; dos
- Shc -> Sos
- Sos -> Ras85D
- Ras85D -> Raf
- Raf --- 14-3-3zeta
- Raf phosphorylates Dsor1
- Dsor1 phosphorylates rl
- rl -| cic; gro/122537828 [GRO]/122533214 [GRO]; aop (phosphorylation)
- rl phosphorylates 122533253 [ETS1]
- 122533253 [ETS1] => 122536994 [PROX1]
- gro/122537828 [GRO]/122533214 [GRO] =| tll; 122533876 [HKB]
- cic =| tll; 122533876 [HKB]
- aop =| 122536994 [PROX1]; 122536138 [LZ]
- 122536138 [LZ] => 122536994 [PROX1]
- 122536474 [KEK1] -| Egfr
- vap -| Ras85D
- boss -| sev
- sev -> drk; dos; 122530434 [PTPN11]
- drk -> dos; Sos
- 122530434 [PTPN11] -> drk; dos
- RasGAP1 -| Ras85D
- mts dephosphorylates ksr and Raf
- ksr --- 14-3-3zeta
- msk -> rl
- emb -| aop
- 122534787 [SIAH1] --- 122537572 [TBL1]
- 122534787 [SIAH1] -> eff
- eff -| ttk (ubiquitination)
- ttk =| 122536138 [LZ]
- Src42A phosphorylates Dok
- Src64B phosphorylates Dok
- Btk29A phosphorylates Dok
- wgn -> 122538191 [TRAF6]
- 122538191 [TRAF6] --- 122532021 [MAP3K7]
- 122532021 [MAP3K7] phosphorylates 122527477 [MAP2K7] and 122529510 [MAP2K4]
- 122529510 [MAP2K4] phosphorylates bsk
- bsk phosphorylates Jra
- bsk -| aop (phosphorylation)
- aop =| 122529106 [BMP4]; 122531435 [PFN]; 122534883 [DUSP10]
- 122534883 [DUSP10] -| bsk (dephosphorylation)
- Jra --- kay
- 122527477 [MAP2K7] phosphorylates bsk
- Mtl/Rac1/122535341 [RAC1] -> msn; 122530232 [MAP3K9]
- msn phosphorylates 122530232 [MAP3K9] and 122532021 [MAP3K7]
- msn --- 122538191 [TRAF6]
- 122530232 [MAP3K9] phosphorylates 122527477 [MAP2K7]
- 122527971 [PPM1B] -| 122530232 [MAP3K9]; 122532021 [MAP3K7] (dephosphorylation)
- Cka --- bsk; 122527477 [MAP2K7]; Jra; kay
- the complex of Jra + kay => 122529106 [BMP4]; 122531435 [PFN]; 122534883 [DUSP10]
- CYLD -> 122538191 [TRAF6]
- Tab2 --- 122538191 [TRAF6]; 122532021 [MAP3K7]
- Mekk1 phosphorylates lic
- lic phosphorylates 122529829 [P38]
- 122529829 [P38] phosphorylates Atf-2 and Mef2
- Atf-2 => Duox
- Mef2 => Sod2
- Ask1 phosphorylates lic
- 122532021 [MAP3K7] phosphorylates lic
- 122530232 [MAP3K9] phosphorylates lic
- 122529106 [BMP4] -> tkv
- tkv ..> 122529829 [P38]

## Genes
- tsl (122538860): torso-like protein isoform X1 [K12377]
- aos (122534856): protein giant-lens [K02104]
- vn (122528211): uncharacterized protein LOC122528211 [K16690]
- Egfr (122536533): epidermal growth factor receptor [K04361; EC 2.7.10.1]
- 122536474: LOW QUALITY PROTEIN: leucine-rich repeat-containing protein 24-like [K20230]
- boss (122537620): protein bride of sevenless isoform X1 [K04623]
- sev (122534341): proto-oncogene tyrosine-protein kinase ROS isoform X1 [K05088; EC 2.7.10.1]
- Shc (122528706): SHC-transforming protein 1 isoform X1 [K06279]
- drk (122531597): growth factor receptor-bound protein 2 [K04364]
- dos (122530986): GRB2-associated-binding protein 2 [K20231]
- 122530434: tyrosine-protein phosphatase corkscrew isoform X1 [K07293; EC 3.1.3.48]
- Sos (122533257): protein son of sevenless isoform X1 [K03099]
- Ras85D (122530011): ras-like protein 1 [K07827]
- vap (122530010): ras GTPase-activating protein 1 isoform X1 [K04352]
- RasGAP1 (122535921): ras GTPase-activating protein 3 isoform X1 [K12380]
- Raf (122535591): raf homolog serine/threonine-protein kinase Raf [K04365; EC 2.7.11.1]
- 14-3-3zeta (122536061): 14-3-3 protein zeta isoform X1 [K16197]
- mts (122528668): serine/threonine-protein phosphatase 2A catalytic subunit alpha isoform [K04382; EC 3.1.3.16]
- ksr (122529916): kinase suppressor of Ras 2 [K18529; EC 2.7.11.1]
- Dsor1 (122537895): dual specificity mitogen-activated protein kinase kinase dSOR1 [K04368; EC 2.7.12.2]
- rl (122535817): mitogen-activated protein kinase 1 [K04371; EC 2.7.11.24]
- msk (122536860): importin-7 [K20223]
- cic (122533405): putative transcription factor capicua isoform X1 [K20225]
- tll (122532184): nuclear receptor subfamily 2 group E member 1 [K08545]
- 122537828: protein groucho-like isoform X1 [K04497]
- gro (122530898): protein groucho isoform X1 [K04497]
- 122533214: protein groucho-like [K04497]
- 122533876: early growth response protein 1-like [K12379]
- 122533253: ETS-like protein pointed [K02678]
- aop (122529168): ets DNA-binding protein pokkuri [K03211]
- emb (122537458): exportin-1 [K14290]
- ttk (122533288): protein tramtrack, beta isoform-like isoform X1 [K09237]
- 122534787: E3 ubiquitin-protein ligase SIAH1-like [K04506; EC 2.3.2.27]
- 122537572: F-box-like/WD repeat-containing protein TBL1XR1 [K04508]
- eff (122531362): ubiquitin-conjugating enzyme E2-17 kDa [K06689; EC 2.3.2.23]
- 122536138: runt-related transcription factor 3-like isoform X1 [K20214]
- 122536994: homeobox protein prospero isoform X1 [K20211]
- wgn (122529874): tumor necrosis factor receptor superfamily member wengen [K16679]
- Dok (122533073): docking protein 1 [K20234]
- Src42A (122527609): tyrosine-protein kinase Src42A isoform X1 [K08892; EC 2.7.10.2]
- Src64B (122532373): tyrosine-protein kinase Src64B isoform X1 [K05704; EC 2.7.10.2]
- Btk29A (122530812): tyrosine-protein kinase Btk29A isoform X1 [K07364; EC 2.7.10.2]
- msn (122530821): serine/threonine-protein kinase mig-15 isoform X1 [K08840; EC 2.7.11.1]
- Mtl (122528573): ras-related C3 botulinum toxin substrate 1 [K04392]
- Rac1 (122529714): ras-related protein Rac1 [K04392]
- 122535341: ras-like GTP-binding protein RhoL isoform X1 [K04392]
- 122538191: TNF receptor-associated factor 6-like isoform X1 [K03175; EC 2.3.2.27]
- CYLD (122527539): ubiquitin carboxyl-terminal hydrolase CYLD [K08601; EC 3.4.19.12]
- Tab2 (122527808): TGF-beta-activated kinase 1 and MAP3K7-binding protein 3-like isoform X1 [K04404]
- 122530232: mitogen-activated protein kinase kinase kinase 10-like isoform X1 [K04417; EC 2.7.11.25]
- 122532021: mitogen-activated protein kinase kinase kinase 7-like isoform X1 [K04427; EC 2.7.11.25]
- 122527971: protein phosphatase 1B-like isoform X1 [K04461; EC 3.1.3.16]
- 122527477: dual specificity mitogen-activated protein kinase kinase hemipterous-like [K04431; EC 2.7.12.2]
- 122529510: dual specificity mitogen-activated protein kinase kinase 4-like [K04430; EC 2.7.12.2]
- bsk (122536808): stress-activated protein kinase JNK [K04440; EC 2.7.11.24]
- Cka (122536963): striatin isoform X1 [K17608]
- Jra (122536692): transcription factor AP-1 [K04448]
- kay (122539026): transcription factor kayak [K09031]
- 122529106: protein decapentaplegic-like [K04662]
- 122531435: profilin [K05759]
- 122534883: dual specificity protein phosphatase 10-like [K20216; EC 3.1.3.16, 3.1.3.48]
- tkv (122532811): bone morphogenetic protein receptor type-1B [K13578; EC 2.7.11.30]
- Mekk1 (122530483): mitogen-activated protein kinase kinase kinase 4 [K04428; EC 2.7.11.25]
- Ask1 (122532817): mitogen-activated protein kinase kinase kinase 15 isoform X1 [K04426; EC 2.7.11.25]
- lic (122527836): dual specificity mitogen-activated protein kinase kinase 6 [K04432; EC 2.7.12.2]
- 122529829: mitogen-activated protein kinase p38b-like isoform X1 [K04441; EC 2.7.11.24]
- Atf-2 (122530626): cyclic AMP-dependent transcription factor ATF-2 [K04450]
- Duox (122537563): dual oxidase isoform X1 [K13411; EC 1.6.3.1, 1.11.1.-]
- Mef2 (122528592): myocyte-specific enhancer factor 2 isoform X1 [K09260]
- Sod2 (122528250): superoxide dismutase [Mn], mitochondrial [K04564; EC 1.15.1.1]
